A KEGG organism pathway
Organism: Notechis scutatus (mainland tiger snake) (Eukaryotes > Animals > Reptiles > Squamata)
Genes are placed on KEGG's reference pathway by orthology. The organism may not use every step.

## Interactions and regulation (reference wiring, genes placed by orthology)
- TGFB1/TGFB2/TGFB3 activates TGFBR1/TGFBR2/113410743 [TGFBR2].
- TGFBR1/TGFBR2/113410743 [TGFBR2] activates SMAD3.
- SMAD4 activates SMAD3.
- PRKAA2 group (PRKAA2, PRKAA1, PRKAB2, PRKAB1, PRKAG3, PRKAG2, PRKAG1) activates FOXO1 group (FOXO1, FOXO3, FOXO4, FOXO6) by phosphorylation.
- MAPK10/MAPK9/MAPK8 activates FOXO1 group by phosphorylation.
- STK4 activates FOXO1 group by phosphorylation.
- NLK/113421730 [NLK] inhibits FOXO1 group by phosphorylation.
- IGF1 activates IGF1R.
- IGF1R activates IRS1/IRS4/IRS2.
- IRS1/IRS4/IRS2 activates PIK3CB group (PIK3CB, PIK3CA, PIK3CD, PIK3R3, PIK3R1, PIK3R2).
- PIK3CB group activates Phosphatidylinositol-3,4,5-trisphosphate.
- Phosphatidylinositol-3,4,5-trisphosphate activates PDPK1.
- PDPK1 activates CHUK/IKBKB, AKT3/AKT1/AKT2 and SGK1/SGK2/SGK3 by phosphorylation.
- SGK1/SGK2/SGK3 inhibits FOXO1 group by phosphorylation.
- AKT3/AKT1/AKT2 activates CHUK/IKBKB by phosphorylation.
- AKT3/AKT1/AKT2 inhibits FOXO1 group by phosphorylation.
- CHUK/IKBKB inhibits FOXO1 group by phosphorylation.
- CHUK/IKBKB inhibits PTEN.
- PTEN inhibits Phosphatidylinositol-3,4,5-trisphosphate by dephosphorylation.
- INS activates INSR.
- INSR activates IRS1/IRS4/IRS2.
- SETD7 inhibits FOXO1 group by methylation.
- L-Glutamate activates GRM1.
- GRM1 binds HOMER1/HOMER2/HOMER3.
- HOMER1/HOMER2/HOMER3 indirectly activates PIK3CB group.
- IL6 indirectly activates STAT3.
- STAT3 activates FOXO1 group.
- IL10 indirectly activates STAT3.
- CSNK1E activates FOXO1 group by phosphorylation.
- MAPK12 group (MAPK12, MAPK11, MAPK13, MAPK14, 113418976 [P38], 113418977 [P38]) activates FOXO1 group by phosphorylation.
- CDK2 inhibits FOXO1 group by phosphorylation.
- PRMT1/113426095 [PRMT1] activates FOXO1 group by methylation.
- USP7 inhibits FOXO1 group.
- FOXO1 group induces expression of CCNB1/CCNB3, CCND1, CCNG2, 113415046 [CDKN2B], CDKN2D, CDKN1A/113418767 [CDKN1A]/113419729 [CDKN1A], CDKN1B, RBL2, PLK1 group (PLK1, PLK2, PLK3, PLK4), GADD45A/GADD45G/GADD45B, FASLG, BCL2L11, TNFSF10, BCL6, BNIP3, ATG12, GABARAPL1/GABARAPL2/GABARAP, CAT, SOD2, ATM, PCK2/PCK1/113428711 [pckA], G6PC3/113425479 [G6PC]/113425484 [G6PC], IL7R, KLF2/KLF1, S1PR1/S1PR4, RAG1/RAG2 and FBXO25/FBXO32.
- EGF activates EGFR.
- EGFR activates GRB2.
- GRB2 activates SOS2/SOS1.
- SOS2/SOS1 activates HRAS group (HRAS, KRAS, NRAS, 113418546 [KRAS]).
- HRAS group activates BRAF/RAF1/ARAF.
- BRAF/RAF1/ARAF activates MAP2K1/MAP2K2 by phosphorylation.
- MAP2K1/MAP2K2 activates MAPK1/113421765 [ERK] by phosphorylation.
- MAPK1/113421765 [ERK] inhibits FOXO1 group by phosphorylation.

## Genes
- PIK3CB (113409751): phosphatidylinositol 4,5-bisphosphate 3-kinase catalytic subunit beta isoform [K00922; EC 2.7.1.153]
- PIK3CA (113411541): phosphatidylinositol 4,5-bisphosphate 3-kinase catalytic subunit alpha isoform [K00922; EC 2.7.1.153]
- PIK3CD (113424646): phosphatidylinositol 4,5-bisphosphate 3-kinase catalytic subunit delta isoform [K00922; EC 2.7.1.153]
- G6PC3 (113413432): glucose-6-phosphatase 3 isoform X1 [K01084; EC 3.1.3.9]
- 113425479: glucose-6-phosphatase-like [K01084; EC 3.1.3.9]
- 113425484: glucose-6-phosphatase-like [K01084; EC 3.1.3.9]
- PTEN (113424879): phosphatidylinositol 3,4,5-trisphosphate 3-phosphatase and dual-specificity protein phosphatase PTEN [K01110; EC 3.1.3.16, 3.1.3.48, 3.1.3.67]
- PCK2 (113422287): phosphoenolpyruvate carboxykinase [GTP], mitochondrial [K01596; EC 4.1.1.32]
- 113428711: LOW QUALITY PROTEIN: phosphoenolpyruvate carboxykinase, cytosolic [GTP]-like [K01596; EC 4.1.1.32]
- PCK1 (113428712): LOW QUALITY PROTEIN: phosphoenolpyruvate carboxykinase, cytosolic [GTP]-like [K01596; EC 4.1.1.32]
- CDK2 (113419392): cyclin-dependent kinase 2 [K02206; EC 2.7.11.22]
- PIK3R3 (113410978): phosphoinositide-3-kinase regulatory subunit alpha/beta/delta [K02649]
- PIK3R1 (113413935): phosphatidylinositol 3-kinase regulatory subunit alpha isoform X1 [K02649]
- PIK3R2 (113414090): phosphatidylinositol 3-kinase regulatory subunit beta [K02649]
- HRAS (113412507): GTPase HRas [K02833]
- SOS2 (113414133): son of sevenless homolog 2 isoform X1 [K03099]
- SOS1 (113420311): son of sevenless homolog 1 [K03099]
- CAT (113410244): catalase isoform X1 [K03781; EC 1.11.1.6]
- SKP2 (113411381): F-box and leucine-rich repeat protein 1 (S-phase kinase-associated protein 2) [K03875]
- S1PR1 (113414759): sphingosine 1-phosphate receptor 1 [K04288]
- S1PR4 (113426431): sphingosine 1-phosphate receptor 4 [K04293]
- EGF (113412783): pro-epidermal growth factor [K04357]
- EGFR (113422095): epidermal growth factor receptor isoform X1 [K04361; EC 2.7.10.1]
- GRB2 (113412064): growth factor receptor-bound protein 2 [K04364]
- BRAF (113432841): serine/threonine-protein kinase B-raf [K04365; EC 2.7.11.1]
- RAF1 (113418209): RAF proto-oncogene serine/threonine-protein kinase isoform X1 [K04366; EC 2.7.11.1]
- MAP2K1 (113415615): dual specificity mitogen-activated protein kinase kinase 1 [K04368; EC 2.7.12.2]
- MAP2K2 (113425513): dual specificity mitogen-activated protein kinase kinase 2 [K04369; EC 2.7.12.2]
- 113421765: mitogen-activated protein kinase 1-like [K04371; EC 2.7.11.24]
- MAPK1 (113424609): mitogen-activated protein kinase 1 [K04371; EC 2.7.11.24]
- 113410743: TGF-beta receptor type-2-like [K04388; EC 2.7.11.30]
- TGFBR2 (113421110): TGF-beta receptor type-2 isoform X1 [K04388; EC 2.7.11.30]
- FASLG (113421451): tumor necrosis factor ligand superfamily member 6 [K04389]
- GADD45A (113411095): growth arrest and DNA damage-inducible protein GADD45 alpha [K04402]
- GADD45G (113416315): growth arrest and DNA damage-inducible protein GADD45 gamma [K04402]
- GADD45B (113430869): growth arrest and DNA damage-inducible protein GADD45 beta [K04402]
- STK4 (113410454): serine/threonine-protein kinase 4 isoform X1 [K04411]
- MAPK10 (113422608): mitogen-activated protein kinase 10 isoform X1 [K04440; EC 2.7.11.24]
- MAPK9 (113424757): mitogen-activated protein kinase 9 isoform X1 [K04440; EC 2.7.11.24]
- MAPK8 (113426188): mitogen-activated protein kinase 8 isoform X1 [K04440; EC 2.7.11.24]
- MAPK12 (113413033): mitogen-activated protein kinase 12 isoform X1 [K04441; EC 2.7.11.24]
- MAPK11 (113413034): mitogen-activated protein kinase 11 [K04441; EC 2.7.11.24]
- MAPK13 (113418781): mitogen-activated protein kinase 13-like [K04441; EC 2.7.11.24]
- MAPK14 (113418784): mitogen-activated protein kinase 14 isoform X1 [K04441; EC 2.7.11.24]
- 113418976: mitogen-activated protein kinase 14 isoform X1 [K04441; EC 2.7.11.24]
- 113418977: mitogen-activated protein kinase 13-like [K04441; EC 2.7.11.24]
- AKT3 (113413278): RAC-gamma serine/threonine-protein kinase isoform X1 [K04456; EC 2.7.11.1]
- AKT1 (113413668): RAC-alpha serine/threonine-protein kinase [K04456; EC 2.7.11.1]
- AKT2 (113425569): RAC-beta serine/threonine-protein kinase isoform X1 [K04456; EC 2.7.11.1]
- CHUK (113425188): inhibitor of nuclear factor kappa-B kinase subunit alpha [K04467; EC 2.7.11.10]
- 113421730: serine/threonine-protein kinase NLK2-like [K04468; EC 2.7.11.24]
- NLK (113422014): serine/threonine-protein kinase NLK isoform X1 [K04468; EC 2.7.11.24]
- CREBBP (113422398): CREB-binding protein isoform X1 [K04498; EC 2.3.1.48]
- EP300 (113432691): histone acetyltransferase p300 isoform X1 [K04498; EC 2.3.1.48]
- SMAD4 (113411346): mothers against decapentaplegic homolog 4 [K04501]
- CCND1 (113410261): G1/S-specific cyclin-D1 [K04503]
- INS (113412472): insulin [K04526]
- INSR (113414184): insulin receptor [K04527; EC 2.7.10.1]
- SOD2 (113417061): superoxide dismutase [Mn], mitochondrial [K04564; EC 1.15.1.1]
- GRM1 (113411273): metabotropic glutamate receptor 1 [K04603]
- TGFBR1 (113419091): TGF-beta receptor type-1 isoform X1 [K04674; EC 2.7.11.30]
- 113415046: cyclin-dependent kinase inhibitor 2B [K04685]
- STAT3 (113413521): signal transducer and activator of transcription 3 isoform X1 [K04692]
- TNFSF10 (113411425): tumor necrosis factor ligand superfamily member 10 [K04721]
- ATM (113423796): serine-protein kinase ATM isoform X1 [K04728; EC 2.7.11.1]
- IL7R (113411319): interleukin 7 receptor [K05072]
- IGF1R (113415602): insulin-like growth factor 1 receptor isoform X1 [K05087; EC 2.7.10.1]
- IL6 (113418902): interleukin-6 [K05405]
- IL10 (113418155): interleukin-10 [K05443]
- IGF1 (113432811): insulin-like growth factor I isoform X1 [K05459]
- CCNB1 (113413884): G2/mitotic-specific cyclin-B1 [K05868]
- PDPK1 (113422560): 3-phosphoinositide-dependent protein kinase 1 isoform X1 [K06276; EC 2.7.11.1]
- CDKN2D (113419974): cyclin-dependent kinase inhibitor 2D [K06623]
- CDKN1B (113419730): cyclin-dependent kinase inhibitor 1B [K06624]
- 113418767: cyclin-dependent kinase inhibitor 1A [K06625]
- CDKN1A (113418990): cyclin-dependent kinase inhibitor 1A [K06625]
- 113419729: cyclin-dependent kinase inhibitor 1A [K06625]
- PLK1 (113425845): serine/threonine-protein kinase PLK1 [K06631; EC 2.7.11.21]
- PLK1 (113430667): serine/threonine-protein kinase PLK1-like [K06631; EC 2.7.11.21]
- MDM2 (113412263): E3 ubiquitin-protein ligase Mdm2 isoform X1 [K06643; EC 2.3.2.27]
- IRS4 (113416615): insulin receptor substrate 4 [K07187]
- IRS2 (113419573): insulin receptor substrate 2 [K07187]
- SLC2A4 (113428857): solute carrier family 2, facilitated glucose transporter member 4-like [K07191]
- PRKAA2 (113410894): 5'-AMP-activated protein kinase catalytic subunit alpha-2 [K07198; EC 2.7.11.31]
- PRKAA1 (113411398): 5'-AMP-activated protein kinase catalytic subunit alpha-1 isoform X1 [K07198; EC 2.7.11.31]
- PRKAB2 (113421446): 5'-AMP-activated protein kinase subunit beta-2 [K07199]
- PRKAB1 (113423283): 5'-AMP-activated protein kinase subunit beta-1 isoform X1 [K07199]
- PRKAG3 (113410828): 5'-AMP-activated protein kinase subunit gamma-3 [K07200]
- PRKAG2 (113419522): 5'-AMP-activated protein kinase subunit gamma-2 isoform X1 [K07200]
- PRKAG1 (113420208): 5'-AMP-activated protein kinase subunit gamma-1 [K07200]
- FOXO1 (113412765): forkhead box protein O1 [K07201]
- IKBKB (113427675): LOW QUALITY PROTEIN: inhibitor of nuclear factor kappa-B kinase subunit beta [K07209; EC 2.7.11.10]
- 113418546: GTPase KRas [K07827]
- KRAS (113419054): GTPase KRas isoform X1 [K07827]
- NRAS (113416978): GTPase NRas [K07828]
- ATG12 (113415852): ubiquitin-like protein ATG12 [K08336]
- GABARAPL1 (113417224): GABA(A) receptor-associated protein [K08341]
- GABARAPL2 (113423476): GABA(A) receptor-associated protein [K08341]
- GABARAP (113427884): GABA(A) receptor-associated protein [K08341]
- GABARAP (113429609): GABA(A) receptor-associated protein [K08341]
- ARAF (113417793): serine/threonine-protein kinase A-Raf isoform X1 [K08845; EC 2.7.11.1]
- PLK2 (113413904): serine/threonine-protein kinase PLK2 [K08861; EC 2.7.11.21]
- PLK3 (113410969): serine/threonine-protein kinase PLK3 [K08862; EC 2.7.11.21]
- PLK4 (113411789): serine/threonine-protein kinase PLK4 [K08863; EC 2.7.11.21]
- CSNK1E (113432730): casein kinase I [K08960; EC 2.7.11.1]
- FOXG1 (113409945): forkhead box protein G1 isoform X1 [K09385]
- FOXO3 (113411535): forkhead box protein O3 [K09408]
- CCNG2 (113417858): cyclin-G2 [K10146]
- FBXO25 (113410629): F-box protein 25/32 [K10305]
- FBXO32 (113419618): F-box protein 25/32 [K10305]
- RAG1 (113410176): V(D)J recombination-activating protein 1 [K10628; EC 2.3.2.27]
- RAG2 (113410175): recombination-activating protein 2 [K10988]
- SIRT1 (113415404): NAD-dependent protein deacetylase sirtuin-1 isoform X1 [K11411; EC 2.3.1.286]
- SETD7 (113412900): histone-lysine N-methyltransferase SETD7 isoform X1 [K11431; EC 2.1.1.364]
- PRMT1 (113418554): protein arginine N-methyltransferase 1 isoform X1 [K11434; EC 2.1.1.319]
- 113426095: protein arginine N-methyltransferase 1-like [K11434; EC 2.1.1.319]
- USP7 (113424216): ubiquitin carboxyl-terminal hydrolase 7 [K11838; EC 3.4.19.12]
- FOXO4 (113423036): forkhead box protein O4 [K12358]
- SGK1 (113411194): serine/threonine-protein kinase Sgk1 isoform X1 [K13302; EC 2.7.11.1]
- SGK2 (113421835): serine/threonine-protein kinase Sgk2 isoform X1 [K13303; EC 2.7.11.1]
- SGK3 (113429434): serine/threonine-protein kinase Sgk3 [K13304; EC 2.7.11.1]
- TGFB1 (113426022): transforming growth factor beta-1 [K13375]
- TGFB2 (113421978): transforming growth factor beta-2 [K13376]
- TGFB3 (113410027): transforming growth factor beta-3 isoform X1 [K13377]
- HOMER1 (113413943): homer [K15010]
- HOMER2 (113418270): homer [K15010]
- HOMER3 (113422306): homer [K15010]
- BNIP3 (113414030): BCL2/adenovirus E1B 19 kDa protein-interacting protein 3 [K15464]
- BCL6 (113430042): B-cell lymphoma 6 protein [K15618]
- IRS1 (113409938): LOW QUALITY PROTEIN: insulin receptor substrate 1 [K16172]
- RBL2 (113422614): retinoblastoma-like protein 2 isoform X1 [K16332]
- BCL2L11 (113422999): bcl-2-like protein 11 isoform X1 [K16341]
- KLF2 (113414169): Krueppel-like factor 2 [K17845]
- KLF1 (113419935): Krueppel-like factor 1 isoform X1 [K17845]
- FOXO6 (113419837): forkhead box protein O6 [K17847]
- CCNB3 (113423091): G2/mitotic-specific cyclin-B3 [K21771]
- SMAD3 (113415620): mothers against decapentaplegic homolog 3 [K23605]

The pathway described above: FoxO signaling pathway - Notechis scutatus (mainland tiger snake)
KEGG pathway nss04068
Class: Environmental Information Processing > Signal transduction
